EMBL GEMs Cecembia lonarensis LW9: Vitamins and Cofactor Biosynthesis
Organism: Cecembia lonarensis LW9
6 reactions and 4 genes.
The model file names no subsystems; reactions are grouped by the subsystem or pathway that their identifiers have in BiGG, VMH, KEGG or MetaCyc, so a group may be only a fragment of its pathway.

1. Acyl Carrier Protein Synthase, EC 3.6.1.-
   Coenzyme A + H2O → 2 H+ + Pantetheine 4'-phosphate + Adenosine 3',5'-bisphosphate  (cytosol)
   Genes: WP_009186848.1

2. Oxygen Independent coproporphyrinogen-III oxidase
   2 S-Adenosyl-L-methionine + Coproporphyrinogen III + 2 Nicotinamide adenine dinucleotide phosphate - reduced + 2 Ferredoxin (oxidized form 4:2) → 2 CO2 + 2 5'-Deoxyadenosine + 2 H+ + 2 L-Methionine + 2 Nicotinamide adenine dinucleotide phosphate + Protoporphyrinogen IX + 2 Ferredoxin (reduced form 4:2)  (cytosol)
   Genes: WP_009185997.1

3. Hydroxymethylpyrimidine kinase (CTP)
   4-Amino-5-hydroxymethyl-2-methylpyrimidine + CTP → 4-Amino-2-methyl-5-phosphomethylpyrimidine + CDP + H+  (cytosol)
   Genes: WP_009185741.1

4. Hydroxymethylpyrimidine kinase (UTP)
   4-Amino-5-hydroxymethyl-2-methylpyrimidine + UTP → 4-Amino-2-methyl-5-phosphomethylpyrimidine + H+ + UDP  (cytosol)
   Genes: WP_009185741.1

5. Hydroxymethylpyrimidine kinase (GTP)
   4-Amino-5-hydroxymethyl-2-methylpyrimidine + GTP → 4-Amino-2-methyl-5-phosphomethylpyrimidine + GDP + H+  (cytosol)
   Genes: WP_009185741.1

6. Phosphopantothenate-cysteine ligase, EC 6.3.2.5
   D-4'-Phosphopantothenate + CTP + L-Cysteine → N-((R)-4-Phosphopantothenoyl)-L-cysteine + CDP + H+ + Phosphate  (cytosol)
   Genes: WP_009184503.1

Genes: WP_009186848.1, WP_009185997.1, WP_009185741.1, WP_009184503.1